MapMan bin: Protein homeostasis > ubiquitin-proteasome system > membrane-associated protein degradation > ER-associated protein degradation (ERAD) > substrate processing
Species: Brassica oleracea
Database: MapMan bin assignment (PLAZA 5.0)
Identifier: 19.2.4.2.3
Parent bin: Protein homeostasis > ubiquitin-proteasome system > membrane-associated protein degradation > ER-associated protein degradation (ERAD)
Child terms with annotated genes: Protein homeostasis > ubiquitin-proteasome system > membrane-associated protein degradation > ER-associated protein degradation (ERAD) > substrate processing > E4 multiubiquitination enzyme (UFD2) (2); Protein homeostasis > ubiquitin-proteasome system > membrane-associated protein degradation > ER-associated protein degradation (ERAD) > substrate processing > ubiquitin-binding adaptor (UFD3) (2); Protein homeostasis > ubiquitin-proteasome system > membrane-associated protein degradation > ER-associated protein degradation (ERAD) > substrate processing > deubiquinating protease (OTU1) (2); Protein homeostasis > ubiquitin-proteasome system > membrane-associated protein degradation > ER-associated protein degradation (ERAD) > substrate processing > deglycosylating peptide:N-glycanase (PNG1) (1)

Protein homeostasis > ubiquitin-proteasome system > membrane-associated protein degradation > ER-associated protein degradation (ERAD) > substrate processing > E4 multiubiquitination enzyme (UFD2) (2):
BolC2t06699H, BolC9t59011H

Protein homeostasis > ubiquitin-proteasome system > membrane-associated protein degradation > ER-associated protein degradation (ERAD) > substrate processing > ubiquitin-binding adaptor (UFD3) (2):
BolC3t17278H, BolC5t33386H

Protein homeostasis > ubiquitin-proteasome system > membrane-associated protein degradation > ER-associated protein degradation (ERAD) > substrate processing > deubiquinating protease (OTU1) (2):
BolC3t19725H, BolC7t42231H

Protein homeostasis > ubiquitin-proteasome system > membrane-associated protein degradation > ER-associated protein degradation (ERAD) > substrate processing > deglycosylating peptide:N-glycanase (PNG1) (1):
BolC7t44530H
